Spermidine biosynthesis in Streptomyces aurantiacus JA 4570

Class: Amine and polyamine biosynthesis. Proteins placed by automatic annotation (unreviewed entries).

Sub-pathway: spermidine from putrescine
Step 1 of 1: spermidine synthase (EC 2.5.1.16). Genes: speE (STRAU_0612, S4AYA2)
  S-adenosyl 3-(methylsulfanyl)propylamine + putrescine = S-methyl-5'-thioadenosine + spermidine + H(+) [RHEA:12721]
